Organism: Orrella dioscoreae, genome GCF_900089455.2 (Betaproteobacteria); 9 of 18 orthologous groups of one pathway present.

- Pgi, Glucose-6-phosphate isomerase (COG0166; EC 5.3.1.9): ODI_RS18900 (WP_067754600.1, 524 aa)
- RbsK, 6-phosphofructokinase, ribokinase family (COG0524; EC 2.7.1.11): ODI_RS03425 (WP_067749556.1, 314 aa)
- Fba, Fructose bisphosphate aldolase, class II (COG0191; EC 4.1.2.13): ODI_RS16610 (WP_067755497.1, 354 aa)
- TpiA, Triosephosphate isomerase (COG0149; EC 5.3.1.1): ODI_RS06325 (WP_067759273.1, 256 aa)
- GapA, Glyceraldehyde-3-phosphate dehydrogenase (COG0057; EC 1.2.1.12): ODI_RS16680 (WP_067755531.1, 336 aa)
- Pgk, 3-phosphoglycerate kinase (COG0126; EC 2.7.2.3): ODI_RS16675 (WP_067755528.1, 397 aa)
- GpmA, Phosphoglycerate mutase, BPG-dependent (COG0588; EC 5.4.2.11): ODI_RS02320 (WP_067756326.1, 250 aa)
- Eno, Enolase (COG0148; EC 4.2.1.11): ODI_RS07450 (WP_067759772.1, 428 aa)
- PykF, Pyruvate kinase (COG0469; EC 2.7.1.40): ODI_RS05140 (WP_067749216.1, 479 aa)
Not found in this genome: Glk (COG0837), Hxk (COG5026), OxdD (COG2140), PfkA (COG0205), Pfk2 (COG4809), Fba1 (COG3588), FbaB (COG1830), GpmI (COG0696), ApgM (COG3635)

Pathway or system: Glycolysis.
